Organism: Shimia isoporae. Proteins placed by automatic annotation (unreviewed entries).

Sub-pathway: CoA from (R)-pantothenate
Step 1 of 5: pantothenate kinase (EC 2.7.1.33). Genes: coaX (BXY66_1901, A0A4R1NMZ8)
  (R)-pantothenate + ATP = (R)-4'-phosphopantothenate + ADP + H(+) [RHEA:16373]
Step 3 of 5: phosphopantothenoylcysteine decarboxylase (EC 4.1.1.36); phosphopantothenate--cysteine ligase (CTP) (EC 6.3.2.5). Genes: coaBC (BXY66_0639, A0A4R1NU95)
  N-[(R)-4-phosphopantothenoyl]-L-cysteine + H(+) = (R)-4'-phosphopantetheine + CO2 [RHEA:16793]
  (R)-4'-phosphopantothenate + L-cysteine + CTP = N-[(R)-4-phosphopantothenoyl]-L-cysteine + CMP + diphosphate + H(+) [RHEA:19397]
Step 4 of 5: pantetheine-phosphate adenylyltransferase (EC 2.7.7.3). Genes: coaD (BXY66_1269, A0A4R1NLR9)
  (R)-4'-phosphopantetheine + ATP + H(+) = 3'-dephospho-CoA + diphosphate [RHEA:19801]
Step 5 of 5: dephospho-CoA kinase (EC 2.7.1.24). Genes: coaE (BXY66_3514, A0A4R1N8E1)
  3'-dephospho-CoA + ATP = ADP + CoA + H(+) [RHEA:18245]

Pathway: coenzyme A biosynthesis (cofactor biosynthesis) in Shimia isoporae.
